L-arabinose degradation via L-ribulose in Pedobacter polaris

Class: Carbohydrate degradation. Proteins placed by automatic annotation (unreviewed entries).

Sub-pathway: D-xylulose 5-phosphate from L-arabinose (bacterial route)
Step 1 of 3: L-arabinose isomerase (EC 5.3.1.4). Genes: araA (FA048_08055, A0A4U1CRQ0)
  beta-L-arabinopyranose = L-ribulose [RHEA:14821]
